Glutathione metabolism in Proteus vulgaris NCTC401
Subsystem of AGORA2 Proteus vulgaris NCTC401, a genome-scale metabolic model of Proteus vulgaris NCTC401, version 2.01. It holds 7 reactions and 11 genes.
Reactions are grouped by the subsystem they have in other AGORA2 strains.

- L-3-Cyanoalanine + L-glutamate + H+ <-> gamma-Glutamyl-beta-cyanoalanine + H2O in the cytoplasm. (5-Glutamyl)-peptide:amino-acid 5-glutamyltransferase (EC 2.3.2.2), encoded by Proteus_vulgaris_NCTC401__.RAST.CDS.2284. MetaNetX MNXR74185.
- L-3-Cyanoalanine + L-glutamate + 2 H+ -> gamma-Glutamyl-3-aminopropiononitrile + CO2 + H2O in the cytoplasm. (5-Glutamyl)-peptide:amino-acid 5-glutamyltransferase (EC 2.3.2.2), encoded by Proteus_vulgaris_NCTC401__.RAST.CDS.2284. MetaNetX MNXR79647.
- L-cysteinylglycine + H2O -> L-cysteine + Glycine in the cytoplasm. Alanyl Aminopeptidase (Cys-Gly) (EC 3.4.11.1, 3.4.11.2, 3.4.11.23, 3.4.13.-, 3.4.13.18), encoded by Proteus_vulgaris_NCTC401__.RAST.CDS.2712 or Proteus_vulgaris_NCTC401__.RAST.CDS.1621 or Proteus_vulgaris_NCTC401__.RAST.CDS.315 or Proteus_vulgaris_NCTC401__.RAST.CDS.1033 or Proteus_vulgaris_NCTC401__.RAST.CDS.2020 or Proteus_vulgaris_NCTC401__.RAST.CDS.3061 or Proteus_vulgaris_NCTC401__.RAST.CDS.3690 or Proteus_vulgaris_NCTC401__.RAST.CDS.3061. Rhea 28786; KEGG R00899; MetaNetX MNXR95828.
- ATP + L-cysteine + L-glutamate -> ADP + gamma-L-Glutamyl-L-cysteine + H+ + phosphate in the cytoplasm. Gamma-Glutamylcysteine Synthetase (EC 6.3.2.2), encoded by Proteus_vulgaris_NCTC401__.RAST.CDS.2007. Rhea 13288; KEGG R00894; MetaNetX MNXR100074.
- ATP + gamma-L-Glutamyl-L-cysteine + Glycine -> ADP + Reduced glutathione + H+ + phosphate in the cytoplasm. Glutathione Synthetase (EC 6.3.2.3), encoded by Proteus_vulgaris_NCTC401__.RAST.CDS.2044. Rhea 13560; KEGG R00497; MetaNetX MNXR100450.
- 2 Reduced glutathione + NADP+ <-> Oxidized glutathione + H+ + NADPH in the cytoplasm. glutathione disulfide reductase (EC 1.8.1.7), encoded by Proteus_vulgaris_NCTC401__.RAST.CDS.676. MetaNetX MNXR2826.
- L-cysteinylglycine + L-glutamate -> Reduced glutathione + H2O in the cytoplasm. Gamma-glutamyltransferase (EC 2.3.2.2), encoded by Proteus_vulgaris_NCTC401__.RAST.CDS.2284. MetaNetX MNXR31648.

Genes: Proteus_vulgaris_NCTC401__.RAST.CDS.2284, Proteus_vulgaris_NCTC401__.RAST.CDS.2712, Proteus_vulgaris_NCTC401__.RAST.CDS.1621, Proteus_vulgaris_NCTC401__.RAST.CDS.315, Proteus_vulgaris_NCTC401__.RAST.CDS.1033, Proteus_vulgaris_NCTC401__.RAST.CDS.2020, Proteus_vulgaris_NCTC401__.RAST.CDS.3061, Proteus_vulgaris_NCTC401__.RAST.CDS.3690, Proteus_vulgaris_NCTC401__.RAST.CDS.2007, Proteus_vulgaris_NCTC401__.RAST.CDS.676, Proteus_vulgaris_NCTC401__.RAST.CDS.2044